Pathway: Lysine biosynthesis - Fulvivirga ligni
KEGG pathway flw00300
Organism: Fulvivirga ligni (Prokaryotes > Bacteria > Bacteroidota > Fulvivirga)
The steps and any description are KEGG's general ones. This genome's genes are matched to them by orthology.
Class: Metabolism > Amino acid metabolism

Lysine biosynthesis, DAP aminotransferase pathway, aspartate => lysine (module M00527, complete in this genome)
(1) L-Aspartate => 4-Phospho-L-aspartate. ATP + L-Aspartate <=> ADP + 4-Phospho-L-aspartate (R00480, EC 2.7.2.4). Catalysed by aspartate kinase: LVD16_01315, LVD16_07565; bifunctional aspartokinase / homoserine dehydrogenase 1: thrA (LVD16_02700).
(2) 4-Phospho-L-aspartate => L-Aspartate 4-semialdehyde. L-Aspartate 4-semialdehyde + Orthophosphate + NADP+ <=> 4-Phospho-L-aspartate + NADPH + H+ (R02291, EC 1.2.1.11). Catalysed by aspartate-semialdehyde dehydrogenase: LVD16_04165.
(3) L-Aspartate 4-semialdehyde => (2S,4S)-4-Hydroxy-2,3,4,5-tetrahydrodipicolinate. L-Aspartate 4-semialdehyde + Pyruvate <=> (2S,4S)-4-Hydroxy-2,3,4,5-tetrahydrodipicolinate + H2O (R10147, EC 4.3.3.7). Catalysed by 4-hydroxy-tetrahydrodipicolinate synthase: dapA (LVD16_13360).
(4) (2S,4S)-4-Hydroxy-2,3,4,5-tetrahydrodipicolinate => 2,3,4,5-Tetrahydrodipicolinate. 2,3,4,5-Tetrahydrodipicolinate + NAD+ + H2O <=> (2S,4S)-4-Hydroxy-2,3,4,5-tetrahydrodipicolinate + NADH + H+ (R04198, EC 1.17.1.8). Catalysed by 4-hydroxy-tetrahydrodipicolinate reductase: dapB (LVD16_19465). Alternatively: 2,3,4,5-Tetrahydrodipicolinate + NADP+ + H2O <=> (2S,4S)-4-Hydroxy-2,3,4,5-tetrahydrodipicolinate + NADPH + H+ (R04199, EC 1.17.1.8). Catalysed by 4-hydroxy-tetrahydrodipicolinate reductase: dapB.
(5) 2,3,4,5-Tetrahydrodipicolinate <=> LL-2,6-Diaminoheptanedioate. LL-2,6-Diaminoheptanedioate + 2-Oxoglutarate <=> 2,3,4,5-Tetrahydrodipicolinate + L-Glutamate + H2O (R07613, EC 2.6.1.83). Catalysed by LL-diaminopimelate aminotransferase: LVD16_22575.
(6) LL-2,6-Diaminoheptanedioate <=> meso-2,6-Diaminoheptanedioate (R02735, EC 5.1.1.7). Catalysed by diaminopimelate epimerase: dapF (LVD16_06130).
(7) meso-2,6-Diaminoheptanedioate => L-Lysine. meso-2,6-Diaminoheptanedioate <=> L-Lysine + CO2 (R00451, EC 4.1.1.20). Catalysed by diaminopimelate decarboxylase: lysA (LVD16_05035), LVD16_17830.

Lysine biosynthesis, succinyl-DAP pathway, aspartate => lysine (module M00016, partly present)
(1) L-Aspartate => 4-Phospho-L-aspartate. Reaction R00480 (LVD16_01315, LVD16_07565, thrA), as in step 1 of module M00527.
(2) 4-Phospho-L-aspartate => L-Aspartate 4-semialdehyde. Reaction R02291 (LVD16_04165), as in step 2 of module M00527.
(3) L-Aspartate 4-semialdehyde => (2S,4S)-4-Hydroxy-2,3,4,5-tetrahydrodipicolinate. Reaction R10147 (dapA), as in step 3 of module M00527.
(4) (2S,4S)-4-Hydroxy-2,3,4,5-tetrahydrodipicolinate => 2,3,4,5-Tetrahydrodipicolinate. Reaction R04198 (dapB), as in step 4 of module M00527. Alternatively: Reaction R04199 (dapB), as in step 4 of module M00527.
(5) 2,3,4,5-Tetrahydrodipicolinate => N-Succinyl-2-L-amino-6-oxoheptanedioate. Succinyl-CoA + 2,3,4,5-Tetrahydrodipicolinate + H2O <=> CoA + N-Succinyl-2-L-amino-6-oxoheptanedioate (R04365, EC 2.3.1.117). Catalysed by 2,3,4,5-tetrahydropyridine-2,6-dicarboxylate N-succinyltransferase: LVD16_12595.
(6) N-Succinyl-2-L-amino-6-oxoheptanedioate <=> N-Succinyl-LL-2,6-diaminoheptanedioate. N-Succinyl-LL-2,6-diaminoheptanedioate + 2-Oxoglutarate <=> N-Succinyl-2-L-amino-6-oxoheptanedioate + L-Glutamate (R04475, EC 2.6.1.17). Catalysed by acetylornithine/N-succinyldiaminopimelate aminotransferase: LVD16_09800, LVD16_10500, LVD16_19670.
(7) N-Succinyl-LL-2,6-diaminoheptanedioate => LL-2,6-Diaminoheptanedioate. Reaction R02734. No gene is listed for this step.
(8) LL-2,6-Diaminoheptanedioate <=> meso-2,6-Diaminoheptanedioate. Reaction R02735 (dapF), as in step 6 of module M00527.
(9) meso-2,6-Diaminoheptanedioate => L-Lysine. Reaction R00451 (lysA, LVD16_17830), as in step 7 of module M00527.

Further reactions
meso-2,6-Diaminoheptanedioate => UDP-N-acetylmuramoyl-L-alanyl-gamma-D-glutamyl-meso-2,6-diaminopimelate. ATP + UDP-N-acetylmuramoyl-L-alanyl-D-glutamate + meso-2,6-Diaminoheptanedioate <=> ADP + Orthophosphate + UDP-N-acetylmuramoyl-L-alanyl-gamma-D-glutamyl-meso-2,6-diaminopimelate (R02788, EC 6.3.2.13). Catalysed by UDP-N-acetylmuramoyl-L-alanyl-D-glutamate--2,6-diaminopimelate ligase: LVD16_08355.
UDP-N-acetylmuramoyl-L-alanyl-gamma-D-glutamyl-meso-2,6-diaminopimelate => UDP-N-acetylmuramoyl-L-alanyl-D-glutamyl-6-carboxy-L-lysyl-D-alanyl-D-alanine. ATP + UDP-N-acetylmuramoyl-L-alanyl-gamma-D-glutamyl-meso-2,6-diaminopimelate + D-Alanyl-D-alanine <=> ADP + Orthophosphate + UDP-N-acetylmuramoyl-L-alanyl-D-glutamyl-6-carboxy-L-lysyl-D-alanyl-D-alanine (R04617, EC 6.3.2.10). Catalysed by Alr-MurF fusion protein: LVD16_04650; UDP-N-acetylmuramoyl-tripeptide--D-alanyl-D-alanine ligase: murF (LVD16_01775).
L-Homoserine <=> L-Aspartate 4-semialdehyde. L-Homoserine + NAD+ <=> L-Aspartate 4-semialdehyde + NADH + H+ (R01773, EC 1.1.1.3). Catalysed by homoserine dehydrogenase: LVD16_01475; bifunctional aspartokinase / homoserine dehydrogenase 1: thrA.
L-Homoserine <=> L-Aspartate 4-semialdehyde. L-Homoserine + NADP+ <=> L-Aspartate 4-semialdehyde + NADPH + H+ (R01775, EC 1.1.1.3). Catalysed by homoserine dehydrogenase: LVD16_01475; bifunctional aspartokinase / homoserine dehydrogenase 1: thrA.

Modules complete in this genome
Lysine biosynthesis, DAP aminotransferase pathway, aspartate => lysine (M00527)
